Regulon: Manes.03G051300 targets
Species: Manihot esculenta
Database: PlantRegMap
Method: promoter scan with the factor's binding motif, no further support

Genes with the motif in their promoter (470):
Manes.07G108000, Manes.18G122000, Manes.10G103100, Manes.04G007400, Manes.11G113300, Manes.01G147100, Manes.12G027500, Manes.15G119000, Manes.15G011700, Manes.01G068400, Manes.16G090300, Manes.13G082300, Manes.02G077800, Manes.05G119900, Manes.07G039900, Manes.12G102500, Manes.12G008100, Manes.12G016600, Manes.13G073000, Manes.07G088800, Manes.18G140700, Manes.12G105300, Manes.05G027700, Manes.08G078600, Manes.13G026600,
Manes.01G069300, Manes.05G203000, Manes.03G002800, Manes.14G169000, Manes.17G025100, Manes.01G023600, Manes.17G071500, Manes.15G182000, Manes.03G139000, Manes.03G189200, Manes.05G029300, Manes.12G001700, Manes.08G049800, Manes.03G072600, Manes.15G016600, Manes.08G136600, Manes.06G010700, Manes.02G224400, Manes.01G233900, Manes.01G064700, Manes.02G024500, Manes.11G061000, Manes.14G119300, Manes.10G121200, Manes.07G108800,
Manes.14G001900, Manes.10G053800, Manes.12G049300, Manes.07G002000, Manes.06G124000, Manes.14G164900, Manes.12G071700, Manes.18G146000, Manes.01G246900, Manes.12G091400, Manes.13G152600, Manes.17G028400, Manes.03G047800, Manes.06G068100, Manes.09G113200, Manes.10G065000, Manes.16G090200, Manes.02G071800, Manes.03G171200, Manes.03G167800, Manes.14G055500, Manes.02G154400, Manes.13G012900, Manes.02G083400, Manes.18G112800,
Manes.17G043100, Manes.05G025000, Manes.10G069000, Manes.06G012900, Manes.10G021600, Manes.13G031100, Manes.05G201800, Manes.16G119000, Manes.17G029000, Manes.15G006600, Manes.13G024700, Manes.15G092500, Manes.09G044500, Manes.18G141500, Manes.15G139500, Manes.16G067900, Manes.03G062300, Manes.09G158100, Manes.05G194600, Manes.04G115600, Manes.15G143400, Manes.10G118700, Manes.01G042400, Manes.12G075100, Manes.12G133100,
Manes.02G089000, Manes.03G013600, Manes.14G160400, Manes.15G025500, Manes.05G093100, Manes.18G146200, Manes.02G183800, Manes.04G146900, Manes.10G110500, Manes.01G261900, Manes.09G145600, Manes.01G130700, Manes.01G130800, Manes.14G158300, Manes.11G116000, Manes.11G016900, Manes.18G089300, Manes.02G054500, Manes.06G054400, Manes.05G021200, Manes.06G135100, Manes.17G090000, Manes.S024200, Manes.17G072200, Manes.14G072300,
Manes.02G139000, Manes.02G108100, Manes.02G098700, Manes.09G002400, Manes.S048200, Manes.10G073300, Manes.18G042300, Manes.07G012800, Manes.14G136500, Manes.15G023300, Manes.10G082700, Manes.14G167200, Manes.04G010800, Manes.15G060200, Manes.01G129900, Manes.01G043600, Manes.11G116400, Manes.02G107000, Manes.02G017000, Manes.16G063600, Manes.10G117400, Manes.05G031400, Manes.12G137400, Manes.13G050400, Manes.08G085100,
Manes.08G127200, Manes.01G268000, Manes.05G063700, Manes.10G045900, Manes.12G099800, Manes.05G168400, Manes.06G146100, Manes.13G115600, Manes.12G081300, Manes.11G030700, Manes.01G060600, Manes.09G152800, Manes.12G040400, Manes.06G167400, Manes.15G025400, Manes.05G155300, Manes.17G035900, Manes.10G077000, Manes.09G158500, Manes.11G116300, Manes.12G072900, Manes.01G127300, Manes.12G003300, Manes.01G140700, Manes.03G047900,
Manes.S113300, Manes.06G108800, Manes.06G149400, Manes.14G088800, Manes.11G130500, Manes.03G092000, Manes.02G192700, Manes.09G123800, Manes.01G027800, Manes.01G210200, Manes.07G095300, Manes.14G129600, Manes.14G148500, Manes.01G025500, Manes.01G125300, Manes.09G046000, Manes.18G143200, Manes.08G114000, Manes.10G103400, Manes.15G184500, Manes.08G022600, Manes.01G085100, Manes.04G024600, Manes.05G169900, Manes.03G085600,
Manes.03G120800, Manes.13G155600, Manes.11G133000, Manes.01G163000, Manes.12G153700, Manes.S042800, Manes.17G061500, Manes.09G030200, Manes.05G050700, Manes.03G040500, Manes.10G115500, Manes.06G152500, Manes.18G029300, Manes.09G173700, Manes.14G166300, Manes.17G065000, Manes.06G005300, Manes.S013800, Manes.18G093300, Manes.17G011800, Manes.08G174200, Manes.13G086100, Manes.09G076900, Manes.06G051400, Manes.11G135700,
Manes.05G206000, Manes.08G144000, Manes.07G116500, Manes.03G023500, Manes.06G059100, Manes.15G080300, Manes.11G146700, Manes.08G060800, Manes.08G054000, Manes.12G116600, Manes.01G189500, Manes.15G058900, Manes.08G162100, Manes.10G021500, Manes.15G151200, Manes.02G087400, Manes.S078700, Manes.17G022900, Manes.12G074800, Manes.13G007600, Manes.06G161500, Manes.14G023000, Manes.14G115500, Manes.17G053900, Manes.01G101400,
Manes.02G064900, Manes.04G042800, Manes.02G194200, Manes.05G069500, Manes.02G071400, Manes.01G017800, Manes.12G013800, Manes.15G129200, Manes.08G163400, Manes.14G037400, Manes.01G034300, Manes.05G043100, Manes.07G054500, Manes.03G057900, Manes.10G039200, Manes.10G022900, Manes.02G210600, Manes.05G085000, Manes.01G215800, Manes.04G003900, Manes.02G197100, Manes.01G138700, Manes.05G035900, Manes.07G100500, Manes.16G059500,
Manes.14G128400, Manes.14G043000, Manes.09G157400, Manes.10G030600, Manes.02G057900, Manes.08G085000, Manes.12G083900, Manes.17G021800, Manes.05G024100, Manes.14G136900, Manes.08G046300, Manes.10G025400, Manes.05G196300, Manes.01G113400, Manes.02G011100, Manes.06G142900, Manes.02G163400, Manes.03G029200, Manes.15G144300, Manes.08G098000, Manes.09G132600, Manes.02G113400, Manes.03G108700, Manes.01G272200, Manes.11G070900,
Manes.01G066800, Manes.09G017300, Manes.12G143600, Manes.04G049600, Manes.04G125700, Manes.02G201500, Manes.04G100700, Manes.15G176900, Manes.13G071700, Manes.07G006200, Manes.14G043100, Manes.01G077500, Manes.05G180700, Manes.04G026000, Manes.04G049200, Manes.11G045600, Manes.14G117000, Manes.06G116200, Manes.08G055800, Manes.06G076500, Manes.S037900, Manes.02G110500, Manes.05G109000, Manes.02G072000, Manes.11G147600,
Manes.03G056100, Manes.16G026200, Manes.S042900, Manes.02G203300, Manes.06G117600, Manes.05G038800, Manes.08G078700, Manes.08G169700, Manes.10G003000, Manes.04G106800, Manes.07G101500, Manes.17G077000, Manes.02G095000, Manes.04G024100, Manes.05G069900, Manes.15G079200, Manes.03G204200, Manes.08G017100, Manes.01G039300, Manes.04G150500, Manes.15G121100, Manes.08G094200, Manes.09G009500, Manes.17G106500, Manes.04G016500,
Manes.08G096100, Manes.09G107600, Manes.08G150100, Manes.01G171900, Manes.15G041600, Manes.06G030100, Manes.10G023800, Manes.17G076500, Manes.08G148900, Manes.13G023300, Manes.06G041800, Manes.S058300, Manes.16G040300, Manes.10G019400, Manes.02G213500, Manes.03G032100, Manes.05G028500, Manes.02G207400, Manes.12G110900, Manes.08G051100, Manes.16G059200, Manes.05G104900, Manes.07G012000, Manes.10G142900, Manes.03G212200,
Manes.15G133600, Manes.02G226300, Manes.15G117300, Manes.02G043200, Manes.09G152000, Manes.13G036100, Manes.18G091800, Manes.04G154400, Manes.14G027000, Manes.17G083500, Manes.01G052000, Manes.08G073000, Manes.15G046200, Manes.03G006000, Manes.14G022900, Manes.14G169100, Manes.16G133100, Manes.11G146800, Manes.06G133900, Manes.16G045200, Manes.05G180400, Manes.14G133900, Manes.04G155300, Manes.18G033700, Manes.07G046200,
Manes.06G037100, Manes.13G058700, Manes.14G042900, Manes.06G031200, Manes.13G031200, Manes.08G075600, Manes.04G046900, Manes.04G101500, Manes.15G139100, Manes.05G080000, Manes.01G115900, Manes.03G085400, Manes.05G027800, Manes.10G054700, Manes.09G182700, Manes.06G084400, Manes.11G095800, Manes.03G040800, Manes.03G157200, Manes.13G120200, Manes.15G093100, Manes.11G064800, Manes.07G068800, Manes.09G168400, Manes.05G032500,
Manes.09G131900, Manes.03G008400, Manes.07G071000, Manes.16G009400, Manes.11G068200, Manes.07G034300, Manes.12G112200, Manes.01G182500, Manes.02G028700, Manes.03G114900, Manes.16G091500, Manes.10G005700, Manes.15G040700, Manes.09G172700, Manes.03G199300, Manes.11G021800, Manes.05G048900, Manes.14G093900, Manes.01G207300, Manes.18G045400, Manes.05G203600, Manes.17G097100, Manes.15G128200, Manes.14G086400, Manes.S022700,
Manes.18G070500, Manes.06G032200, Manes.04G039500, Manes.10G110400, Manes.18G046300, Manes.03G147000, Manes.09G107700, Manes.S000700, Manes.01G138900, Manes.08G125900, Manes.05G069600, Manes.05G164600, Manes.03G047100, Manes.08G075300, Manes.15G174400, Manes.04G027400, Manes.13G103200, Manes.02G047300, Manes.07G093500, Manes.10G131300
